Solute transport > carrier-mediated transport > APC superfamily > NCS-1 family > nucleobase cation transporter (PLUTO)
Lotus japonicus, MapMan bin assignment (MapMan store resource 543)

Identifier: 24.2.3.2.1
Parent bin: Solute transport > carrier-mediated transport > APC superfamily > NCS-1 family

Genes assigned to this bin (1):
- lotjagi5g1v0088200
